RNA biosynthesis > RNA polymerase II-dependent transcription > transcription co-activation > TAF module shared with SAGA/TFIId complexes > component TAF12
Triticum aestivum, MapMan bin assignment (PLAZA 5.0)

Identifier: 15.3.4.1.5
Parent bin: RNA biosynthesis > RNA polymerase II-dependent transcription > transcription co-activation > TAF module shared with SAGA/TFIId complexes

Genes assigned to this bin (7):
- LOC123062588 (transcription initiation factor TFIID subunit 12b)
- LOC123062663 (transcription initiation factor TFIID subunit 12)
- LOC123071404 (transcription initiation factor TFIID subunit 12b)
- LOC123071484 (transcription initiation factor TFIID subunit 12)
- LOC123079746 (transcription initiation factor TFIID subunit 12b)
- LOC123079820 (transcription initiation factor TFIID subunit 12)
- LOC123144185 (transcription initiation factor TFIID subunit 12b)
